# Sphingolipid metabolism - Novibacillus thermophilus
KEGG pathway ntr00600
Organism: Novibacillus thermophilus (Prokaryotes > Bacteria > Bacilli > Novibacillus)
The steps and any description are KEGG's general ones. This genome's genes are matched to them by orthology.
Class: Metabolism > Lipid metabolism

## Reactions
- Digalactosylceramide => Galactosylceramide. Digalactosylceramide + H2O <=> Galactosylceramide + D-Galactose (R04019, EC 3.2.1.22). Catalysed by alpha-galactosidase: B0W44_05980; alpha-galactosidase: B0W44_09630.
- Lactosylceramide => Glucosylceramide. Lactosylceramide + H2O <=> Glucosylceramide + D-Galactose (R03355, EC 3.2.1.23). Catalysed by beta-galactosidase: B0W44_09845, B0W44_10690, B0W44_10695.
- alpha-D-Galactosyl-(1->4)-beta-D-galactosyl-(1->4)-beta-D-glucosyl-(1<->1)-ceramide => Lactosylceramide. alpha-D-Galactosyl-(1->4)-beta-D-galactosyl-(1->4)-beta-D-glucosyl-(1<->1)-ceramide + H2O <=> D-Galactose + Lactosylceramide (R03618, EC 3.2.1.22). Catalysed by alpha-galactosidase: B0W44_05980; alpha-galactosidase: B0W44_09630.
